Tetrahydrofolate biosynthesis in Alteromonas naphthalenivorans

Class: Cofactor biosynthesis. Proteins placed by automatic annotation (unreviewed entries).

Sub-pathway: 2-amino-4-hydroxy-6-hydroxymethyl-7,8-dihydropteridine diphosphate from 7,8-dihydroneopterin triphosphate
Step 3 of 4: dihydroneopterin aldolase (EC 4.1.2.25). Genes: ambt_14980 (F5ZEN6)
  7,8-dihydroneopterin = 6-hydroxymethyl-7,8-dihydropterin + glycolaldehyde [RHEA:10540]

Sub-pathway: 7,8-dihydrofolate from 2-amino-4-hydroxy-6-hydroxymethyl-7,8-dihydropteridine diphosphate and 4-aminobenzoate
Step 1 of 2: dihydropteroate synthase (EC 2.5.1.15). Genes: ambt_09485 (F5Z8N0)
  (7,8-dihydropterin-6-yl)methyl diphosphate + 4-aminobenzoate = 7,8-dihydropteroate + diphosphate [RHEA:19949]
Step 2 of 2: tetrahydrofolate synthase (EC 6.3.2.17); dihydrofolate synthase (EC 6.3.2.12). Genes: ambt_05070 (F5ZCG9)
  (6S)-5,6,7,8-tetrahydrofolyl-(gamma-L-Glu)(n) + L-glutamate + ATP = (6S)-5,6,7,8-tetrahydrofolyl-(gamma-L-Glu)(n+1) + ADP + phosphate + H(+) [RHEA:10580]
  7,8-dihydropteroate + L-glutamate + ATP = 7,8-dihydrofolate + ADP + phosphate + H(+) [RHEA:23584]
  (6R)-5,10-methylenetetrahydrofolyl-(gamma-L-Glu)(n) + L-glutamate + ATP = (6R)-5,10-methylenetetrahydrofolyl-(gamma-L-Glu)(n+1) + ADP + phosphate + H(+) [RHEA:51912]
  10-formyltetrahydrofolyl-(gamma-L-Glu)(n) + L-glutamate + ATP = 10-formyltetrahydrofolyl-(gamma-L-Glu)(n+1) + ADP + phosphate + H(+) [RHEA:51904]

Sub-pathway: 5,6,7,8-tetrahydrofolate from 7,8-dihydrofolate
Step 1 of 1: dihydrofolate reductase (EC 1.5.1.3). Genes: ambt_15520 (F5Z547)
  (6S)-5,6,7,8-tetrahydrofolate + NADP(+) = 7,8-dihydrofolate + NADPH + H(+) [RHEA:15009]

Not placed at a step:
Other members. Genes: ambt_14975 (F5ZEN5), ambt_19500 (F5ZFV0)
